Clade-specific metabolism > Brassicaceae > glucosinolate degradation
Miscanthus sinensis, MapMan bin assignment (PLAZA 5.0)

Identifier: 30.1.2
Parent bin: Clade-specific metabolism > Brassicaceae
Child terms with annotated genes: Clade-specific metabolism > Brassicaceae > glucosinolate degradation > nitrilase (8)

Clade-specific metabolism > Brassicaceae > glucosinolate degradation > nitrilase (8):
- Misin11G151200
- Misin07G418600
- Misin08G213500
- Misin08G213400
- Misin12G155100
- Misin07G418800
- Misin07G418700
- Misin08G213300
